Organism: Periconia macrospinosa. Proteins placed by automatic annotation (unreviewed entries).

Other members. Genes: DM02DRAFT_663363 (A0A2V1D1W6), DM02DRAFT_698994 (A0A2V1D4V9), DM02DRAFT_694677 (A0A2V1D797), DM02DRAFT_695689 (A0A2V1D8M7), DM02DRAFT_688382 (A0A2V1DDG1), DM02DRAFT_530043 (A0A2V1DMD9), DM02DRAFT_643063 (A0A2V1DNY1), DM02DRAFT_717999 (A0A2V1DTG9), DM02DRAFT_590611 (A0A2V1DWX1), DM02DRAFT_689684 (A0A2V1E3S5), DM02DRAFT_554701 (A0A2V1E6W1), DM02DRAFT_516315 (A0A2V1E8L3)

Pathway: xylan degradation (glycan degradation) in Periconia macrospinosa.
